Carbohydrate-active enzymes of one genome, by CAZy family (locus or protein name [GenBank protein]).
Glycoside Hydrolases (GH) in 59 proteins; GlycosylTransferases (GT) in 51 proteins; Polysaccharide Lyases (PL) in 1 proteins; Carbohydrate Esterases (CE) in 4 proteins; Carbohydrate-Binding Modules (CBM) in 7 proteins

GH2 (6): C1O60_09070 [QAA64834.1]; C1O60_03140 [QAA65346.1]; C1O60_09075 [QAA64835.1]; C1O60_04725 [QAA64077.1]; C1O60_09065 [QAA64833.1]; C1O60_01895 [QAA63573.1]
GH3 (1): C1O60_11440 [QAA65242.1]
GH13 (3): C1O60_08950 [QAA64813.1]; C1O60_09545 [QAA64915.1]; C1O60_09855 [QAA64968.1]
GH16 (2): C1O60_04215 [QAA63991.1]; C1O60_11435 [QAA65241.1]
GH20 (11): C1O60_09085 [QAA64836.1]; C1O60_11605 [QAA65270.1]; C1O60_10885 [QAA65147.1]; C1O60_10890 [QAA65477.1]; C1O60_02400 [QAA63668.1]; C1O60_02260 [QAA65335.1]; C1O60_10420 [QAA65069.1]; C1O60_09875 [QAA64972.1]; C1O60_05895 [QAA64275.1]; C1O60_05025 [QAA64129.1]; C1O60_11685 [QAA65284.1]
GH27 (1): C1O60_06760 [QAA64428.1]
GH29 (4): C1O60_04875 (fragment) [QAA64100.1]; C1O60_02375 [QAA63663.1]; C1O60_00045 [QAA63249.1]; C1O60_06720 [QAA64422.1]
GH29+CBM32 (1): C1O60_04880 (fragment) [QAA64101.1]
GH31 (1): C1O60_10160 [QAA65024.1]
GH31+CBM32 (1): C1O60_05730 [QAA64250.1]
GH33 (2): C1O60_09990 [QAA64994.1]; C1O60_03580 [QAA63881.1]
GH35 (1): C1O60_04460 [QAA64034.1]
GH35+CBM32 (1): C1O60_09200 [QAA64855.1]
GH36 (3): C1O60_04945 [QAA64113.1]; C1O60_01445 [QAA63503.1]; C1O60_03025 [QAA63785.1]
GH43 (1): C1O60_04080 [QAA63969.1]
GH57 (1): C1O60_10150 [QAA65022.1]
GH63 (1): C1O60_07170 [QAA64496.1]
GH77 (1): C1O60_08865 [QAA64796.1]
GH84 (2): C1O60_02460 (fragment) [QAA63680.1]; C1O60_00345 [QAA63299.1]
GH89 (2): C1O60_00390 [QAA63306.1]; C1O60_06960 [QAA64462.1]
GH95 (2): C1O60_01290 [QAA63473.1]; C1O60_06360 [QAA64360.1]
GH97 (1): C1O60_07785 (fragment) [QAA64606.1]
GH105 (1): C1O60_05000 [QAA64124.1]
GH109 (2): C1O60_05310 [QAA64177.1]; C1O60_00085 [QAA63256.1]
GH110 (1): C1O60_08035 [QAA64647.1]
GH115 (2): C1O60_08460 (fragment) [QAA64725.1]; C1O60_08465 (fragment) [QAA64726.1]
GH177 (1): C1O60_06910 [QAA64457.1]
GH181 (1): C1O60_08475 [QAA64727.1]
GT2 (17): C1O60_03630 [QAA63889.1]; C1O60_08640 [QAA64754.1]; C1O60_11385 [QAA65233.1]; C1O60_11320 [QAA65220.1]; C1O60_06100 (fragment) [QAA64314.1]; C1O60_05425 [QAA64200.1]; C1O60_05415 (fragment) [QAA64198.1]; C1O60_08645 [QAA64755.1]; C1O60_02930 [QAA63769.1]; C1O60_03625 [QAA63888.1]; C1O60_04390 [QAA64022.1]; C1O60_11305 [QAA65217.1]; C1O60_11295 [QAA65215.1]; C1O60_04375 [QAA64020.1]; C1O60_11365 [QAA65229.1]; C1O60_05440 [QAA64203.1]; C1O60_09620 [QAA64927.1]
GT4 (8): C1O60_06135 [QAA64320.1]; C1O60_10155 [QAA65023.1]; C1O60_11335 [QAA65223.1]; C1O60_11360 [QAA65228.1]; C1O60_02625 [QAA63711.1]; C1O60_04400 [QAA64024.1]; C1O60_11330 [QAA65222.1]; C1O60_11355 [QAA65227.1]
GT8 (3): C1O60_04370 [QAA64019.1]; C1O60_05400 [QAA64195.1]; C1O60_03635 [QAA63890.1]
GT9 (1): C1O60_04380 [QAA64021.1]
GT10 (1): C1O60_04405 [QAA64025.1]
GT11 (2): C1O60_05420 [QAA64199.1]; C1O60_06465 [QAA64375.1]
GT19 (1): C1O60_11090 [QAA65182.1]
GT26 (1): C1O60_05080 [QAA64136.1]
GT28 (2): C1O60_03850 (MurG) [QAA63927.1]; C1O60_05575 [QAA64226.1]
GT30 (1): C1O60_02800 [QAA63745.1]
GT32 (1): C1O60_06470 [QAA64376.1]
GT35 (1): C1O60_01555 [QAA63519.1]
GT51 (3): C1O60_01220 [QAA63459.1]; C1O60_11530 [QAA65256.1]; C1O60_07070 [QAA64481.1]
GT101 (2): C1O60_11310 (fragment) [QAA65218.1]; C1O60_11315 (fragment) [QAA65219.1]
GT119 (1): C1O60_03845 [QAA63926.1]
GTnc (6): C1O60_03655 [QAA63894.1]; C1O60_04255 [QAA63999.1]; C1O60_04415 [QAA64027.1]; C1O60_03650 [QAA63893.1]; C1O60_11340 [QAA65224.1]; C1O60_06460 [QAA64374.1]
PL38 (1): C1O60_04500 [QAA64038.1]
CE4 (1): C1O60_08230 [QAA64683.1]
CE9 (1): C1O60_05455 (NagA) [QAA64206.1]
CE11 (1): C1O60_10390 [QAA65063.1]
CE20 (1): C1O60_02690 [QAA63724.1]
CBM32+GH123 (1): C1O60_04630 [QAA64061.1]
CBM50 (1): C1O60_04710 [QAA64075.1]
CBM51 (1): C1O60_07895 [QAA64624.1]
CBM51+GH110 (1): C1O60_02830 [QAA63751.1]

This is Akkermansia muciniphila EB-AMDK-20.